Organism: Falco tinnunculus. Proteins placed by automatic annotation (unreviewed entries).

Sub-pathway: L-glutamate from L-proline
Step 2 of 2: L-glutamate gamma-semialdehyde dehydrogenase (EC 1.2.1.88). Genes: ENSFTIG00000000659.1 (A0A8C4TRF2)
  L-glutamate 5-semialdehyde + NAD(+) + H2O = L-glutamate + NADH + 2 H(+) [RHEA:30235]

Pathway: L-proline degradation into L-glutamate (amino-acid degradation) in Falco tinnunculus.
